# Coenzyme metabolism > FMN/FAD biosynthesis > bifunctional GTP cyclohydrolase II (RibA) and DHBP synthase (RibB)

Organism: Selaginella moellendorffii
Source: MapMan bin assignment (PLAZA 5.0)

Genes assigned to this bin (1):
- SMO364G0807

Identifier: 7.10.3
Parent bin: Coenzyme metabolism > FMN/FAD biosynthesis
